A KEGG organism pathway
Organism: Chondrinema litorale (Prokaryotes > Bacteria > Bacteroidota > Chondrinema)
Derived from the reference map by orthology, which does not show that the pathway is active here.

## Reactions
- Phosphatidylcholine => Linoleate. Phosphatidylcholine + H2O <=> 1-Acyl-sn-glycero-3-phosphocholine + Linoleate (R07064, EC 3.1.1.4). Catalysed by phospholipase A1/A2: OQ292_27590.
- Linoleate => (6Z,9Z,12Z)-Octadecatrienoic acid. Linoleate + 2 Reduced ferredoxin + Oxygen + 2 H+ <=> (6Z,9Z,12Z)-Octadecatrienoic acid + 2 Oxidized ferredoxin + 2 H2O (R07063, EC 1.14.19.46). Catalysed by sn-1 linoleoyl-lipid 6-desaturase: OQ292_20050.

The pathway described above: Linoleic acid metabolism - Chondrinema litorale
KEGG pathway clit00591
Class: Metabolism > Lipid metabolism
